One subsystem of EMBL GEMs Sphingomonas adhaesiva NBRC 15099, a genome-scale metabolic model of Sphingomonas adhaesiva NBRC 15099: 22 reactions and 29 genes.
The model file names no subsystems; reactions are grouped by the subsystem or pathway that their identifiers have in BiGG, VMH, KEGG or MetaCyc, so a group may be only a fragment of its pathway.

1. Calcium transport via ABC system, EC 3.6.3.8
   ATP [cytosol] + H2O [cytosol] + Calcium [extracellular space] => ADP [cytosol] + Calcium [cytosol] + H+ [cytosol] + Phosphate [cytosol]
   Genes: WP_083956725.1

2. CYO1b
   0.5 O2 + 2 Ferrocytochrome c C42H53FeN8O6S2 => H2O + 2 Ferricytochrome c  (cytosol)
   Genes: WP_066712202.1 and WP_066712204.1 and WP_066712968.1 and WP_083957014.1

3. Cytochrome oxidase bd (ubiquinol-8: 2 protons)
   2 H+ [cytosol] + 0.5 O2 [cytosol] + Ubiquinol-8 [cytosol] => H2O [cytosol] + Ubiquinone-8 [cytosol] + 2 H+ [extracellular space]
   Genes: WP_066708249.1 and WP_066708923.1

4. Cytochrome oxidase bd (ubiquinol-8: 2 protons) (periplasm)
   2 H+ [cytosol] + 0.5 O2 [cytosol] + Ubiquinol-8 [cytosol] => H2O [cytosol] + Ubiquinone-8 [cytosol] + 2 H+ [periplasm]
   Genes: (WP_066708249.1 and WP_066708923.1) or (WP_066708920.1 and WP_066708923.1)

5. Cytochrome oxidase bo3 (ubiquinol-8: 2.5 protons)
   2.5 H+ [cytosol] + 0.5 O2 [cytosol] + Ubiquinol-8 [cytosol] => H2O [cytosol] + Ubiquinone-8 [cytosol] + 2.5 H+ [extracellular space]
   Genes: WP_066707934.1 and WP_066707937.1 and WP_066707977.1 and WP_066707980.1

6. Cytochrome oxidase bo3 (ubiquinol-8: 4 protons) (periplasm)
   4 H+ [cytosol] + 0.5 O2 [cytosol] + Ubiquinol-8 [cytosol] => H2O [cytosol] + Ubiquinone-8 [cytosol] + 4 H+ [periplasm]
   Genes: WP_066707934.1 and WP_066707937.1 and WP_066707977.1 and WP_066707980.1

7. Glycerol-3-phosphate dehydrogenase (ubiquinone-8)
   Glycerol 3-phosphate + Ubiquinone-8 => Dihydroxyacetone phosphate + Ubiquinol-8  (cytosol)
   Genes: WP_066708753.1

8. Glucose dehydrogenase (ubiquinone-8 as acceptor) (periplasm)
   Ubiquinone-8 [cytosol] + D-Glucose [periplasm] + H2O [periplasm] => Ubiquinol-8 [cytosol] + D-Gluconate [periplasm] + H+ [periplasm]
   Genes: WP_066710445.1 or WP_066711270.1

9. D-lactate dehydrogenase
   D-Lactate + Ubiquinone-8 => Pyruvate + Ubiquinol-8  (cytosol)
   Genes: WP_066711784.1

10. L-Lactate dehydrogenase (ubiquinone), EC 1.1.2.3
   L-Lactate + Ubiquinone-8 => Pyruvate + Ubiquinol-8  (cytosol)
   Genes: WP_066708517.1

11. NADH dehydrogenase (ubiquinone-8 )
   H+ + NADH + Ubiquinone-8 => NAD+ + Ubiquinol-8  (cytosol)
   Genes: WP_066707156.1

12. NADPH Quinone Reductase (Ubiquinone-8)
   H+ + NADPH + Ubiquinone-8 => NADP+ + Ubiquinol-8  (cytosol)
   Genes: WP_009823890.1 or WP_066706632.1

13. NAD transhydrogenase, EC 1.6.1.3
   NAD+ + NADPH => NADH + NADP+  (cytosol)
   Genes: WP_066712867.1 and WP_066712869.1

14. QRr
   H+ + NADPH + Ubiquinone => NADP+ + Ubiquinol  (cytosol)
   Genes: WP_066710566.1

15. NAD(P) transhydrogenase, EC 1.6.1.1
   NADH [cytosol] + NADP+ [cytosol] + 2 H+ [extracellular space] => 2 H+ [cytosol] + NAD+ [cytosol] + NADPH [cytosol]
   Genes: WP_066712867.1 and WP_066712869.1

16. NAD(P) transhydrogenase (periplasm), EC 1.6.1.1
   NADH [cytosol] + NADP+ [cytosol] + 2 H+ [periplasm] => 2 H+ [cytosol] + NAD+ [cytosol] + NADPH [cytosol]
   Genes: WP_066712867.1 and WP_066712869.1

17. Trimethylamine N-oxide reductase (demethylmenaquinol 8)
   2-Demethylmenaquinol 8 [cytosol] + H+ [extracellular space] + Trimethylamine N-oxide [extracellular space] => 2-Demethylmenaquinone 8 [cytosol] + H2O [extracellular space] + Trimethylamine [extracellular space]

18. Thioredoxin reductase (NADPH), EC 1.8.1.9
   H+ + NADPH + Oxidized thioredoxin => NADP+ + Reduced thioredoxin  (cytosol)
   Genes: WP_016510913.1 or WP_046407133.1 or WP_066708880.1 or WP_066711971.1 or (WP_066708317.1 and WP_066711971.1)

19. Cytochrome oxidase bd (menaquinol-8: 2 protons) (periplasm)
   2 H+ [cytosol] + Menaquinol 8 [cytosol] + 0.5 O2 [cytosol] => H2O [cytosol] + Menaquinone 8 [cytosol] + 2 H+ [periplasm]
   Genes: WP_066708249.1 and WP_066708923.1

20. L-Lactate dehydrogenase (menaquinone), EC 1.1.2.3
   L-Lactate + Menaquinone 8 => Menaquinol 8 + Pyruvate  (cytosol)
   Genes: WP_066708517.1

21. NADH dehydrogenase (menaquinone-8 & 0 protons)
   H+ + Menaquinone 8 + NADH => Menaquinol 8 + NAD+  (cytosol)
   Genes: WP_066711546.1

22. NADPH Quinone Reductase (Menaquinone-8)
   H+ + Menaquinone 8 + NADPH => Menaquinol 8 + NADP+  (cytosol)
   Genes: WP_066711546.1

Genes: WP_083956725.1, WP_066712202.1, WP_066712204.1, WP_066712968.1, WP_083957014.1, WP_066708249.1, WP_066708923.1, WP_066708920.1, WP_066707934.1, WP_066707937.1, WP_066707977.1, WP_066707980.1, WP_066708753.1, WP_066710445.1, WP_066711270.1, WP_066711784.1, WP_066708517.1, WP_066711546.1, WP_066707156.1, WP_009823890.1, WP_066706632.1, WP_066712867.1, WP_066712869.1, WP_066710566.1, WP_016510913.1, WP_046407133.1, WP_066708880.1, WP_066711971.1, WP_066708317.1

Subsystem: Oxidative Phosphorylation